L-threonine biosynthesis in Paenibacillus spiritus

Class: Amino-acid biosynthesis. Proteins placed by automatic annotation (unreviewed entries).

Sub-pathway: L-threonine from L-aspartate
Step 1 of 5: aspartate kinase (EC 2.7.2.4). Genes: dapG (F4V43_05695, A0A5J5GE59), F4V43_03105 (A0A5J5GIP5)
  L-aspartate + ATP = 4-phospho-L-aspartate + ADP [RHEA:23776]
Step 3 of 5: homoserine dehydrogenase (EC 1.1.1.3). Genes: F4V43_14920 (A0A5J5G198)
  L-homoserine + NADP(+) = L-aspartate 4-semialdehyde + NADPH + H(+) [RHEA:15761]
Step 4 of 5: homoserine kinase (EC 2.7.1.39). Genes: thrB (F4V43_14925, A0A5J5G1I8)
  L-homoserine + ATP = O-phospho-L-homoserine + ADP + H(+) [RHEA:13985]
Step 5 of 5: threonine synthase (EC 4.2.3.1). Genes: F4V43_10530 (A0A5J5G9E9)
  O-phospho-L-homoserine + H2O = L-threonine + phosphate [RHEA:10840]
